L-asparagine biosynthesis in Proteiniphilum saccharofermentans

Class: Amino-acid biosynthesis. Proteins placed by automatic annotation (unreviewed entries).

Sub-pathway: L-asparagine from L-aspartate (ammonia route)
Step 1 of 1: aspartate--ammonia ligase (EC 6.3.1.1). Genes: asnA (PSM36_1862, A0A1R3T5W3)
  L-aspartate + NH4(+) + ATP = L-asparagine + AMP + diphosphate + H(+) [RHEA:11372]
